Organism: Malus domestica
Source: MapMan bin assignment (PLAZA 5.0)

Genes assigned to this bin (2):
- MD07G1084500
- MD02G1227600

MapMan bin: Coenzyme metabolism > FMN/FAD biosynthesis > pyrimidine deaminase (PyrD)
Identifier: 7.10.4
Parent bin: Coenzyme metabolism > FMN/FAD biosynthesis
